MapMan bin: Cellular respiration > glycolysis > cytosolic glycolysis > glyceraldehyde 3-phosphate dehydrogenase activities > NAD-dependent glyceraldehyde 3-phosphate dehydrogenase
Species: Secale cereale
Database: MapMan bin assignment (PLAZA 5.0)
Identifier: 2.1.1.4.1
Parent bin: Cellular respiration > glycolysis > cytosolic glycolysis > glyceraldehyde 3-phosphate dehydrogenase activities

Genes assigned to this bin (2):
- GWHGASIY032068
- GWHGASIY039489
